Organism: Sorghum bicolor

Inferred computationally, by protein orthology, from the curated rice pathway; names of forms and residue numbers follow that pathway's proteins.

Steps in order:

Step 1. CDP-DAG synthesis
CTP [cytosol] + PA [cytosol] -> CDP-DAG [endoplasmic reticulum membrane] + PPi [cytosol]
Enzyme or catalyst: Phosphatidate cytidylyltransferase [endoplasmic reticulum membrane], phosphatidate cytidylyltransferase activity (EC 2.7.7.41)
Where:
  PA = phosphatidate(2-)
  CDP-DAG = CDP-diacylglycerol(2-)
  Phosphatidate cytidylyltransferase = any of Homologues of phosphatidate cytidylyltransferase, LOC8065475
  Homologues of phosphatidate cytidylyltransferase = any of LOC8079222, LOC110433280
Follows, from another pathway: Synthesis of phosphatidic acid
Next: step 2
Leads on, in another pathway, to: Synthesis of phosphatidylserine

Step 2. CDP-diacylglycerol+glycerol-3-phosphate-->phosphatidylglycerol phosphate+CMP
CDP-DAG [mitochondrial inner membrane] + G3P [mitochondrial matrix] -> CMP [mitochondrial matrix] + Phosphatidylglycerol phosphate [mitochondrial inner membrane]
Enzyme or catalyst: LOC8082380 [mitochondrial inner membrane], CDP-diacylglycerol-glycerol-3-phosphate 3-phosphatidyltransferase activity (EC 2.7.8.5)
Where:
  G3P = sn-glycerol 3-phosphate(2-)
  CMP = cytidine 5'-monophosphate(2-)
Next: step 3

Step 3. phosphatidylglycerol-phosphate+H2O-->phosphatidyl-glycerol+phosphate
H2O [mitochondrial matrix] + Phosphatidylglycerol phosphate [mitochondrial inner membrane] -> Pi [mitochondrial matrix] + L-1-phosphatidyl-glycerol [mitochondrial inner membrane]
Enzyme or catalyst: Phosphatidylglycerophosphatase (LOC110433898) [mitochondrial matrix], phosphatidylglycerophosphatase activity (EC 3.1.3.27)
Where:
  L-1-phosphatidyl-glycerol = an L-1-phosphatidyl-glycerol
Next: step 4

Step 4. phosphatidyl-glycerol+CDP-diacylglycerol-->Cardiolipin+CMP
L-1-phosphatidyl-glycerol [mitochondrial inner membrane] + CDP-DAG [mitochondrial inner membrane] -> cardiolipin [mitochondrial inner membrane] + CMP [mitochondrial matrix]
Enzyme or catalyst: LOC8081454 [mitochondrial inner membrane], cardiolipin synthase activity (EC 2.7.8)

Participating genes (6): LOC110433280, LOC110433898, LOC8065475, LOC8079222, LOC8081454, LOC8082380

These steps make up the pathway: Cardiolipin biosynthesis
Plant Reactome R-SBI-1119260; GO: cardiolipin biosynthetic process (GO:0032049)

Parent pathway: Fatty acid and lipid metabolism